Lipid metabolism > fatty acid biosynthesis > mitochondrial fatty acid synthase (mtFAS) system > enoyl-ACP reductase (mtER)
Cenchrus purpureus, MapMan bin assignment (PLAZA 5.0)

Identifier: 5.1.5.7
Parent bin: Lipid metabolism > fatty acid biosynthesis > mitochondrial fatty acid synthase (mtFAS) system

Genes assigned to this bin (2):
- GWHGAORA064139
- GWHGAORA005722
